MapMan bin: Cell wall organisation > cellulose > cellulose synthase complex (CSC) > microtubule-dependent CSC insertion > microtubule-interacting protein (CC)
Species: Triticum dicoccoides
Database: MapMan bin assignment (PLAZA 5.0)
Identifier: 21.1.1.4.1
Parent bin: Cell wall organisation > cellulose > cellulose synthase complex (CSC) > microtubule-dependent CSC insertion

Genes assigned to this bin (3):
- TRIDC2BG046660
- LOC119357270 (uncharacterized LOC119357270)
- LOC119366565 (uncharacterized LOC119366565)
